# Integrated stress response (ISR) signaling pathway - Chthonomonas calidirosea
KEGG pathway ccz04156
Organism: Chthonomonas calidirosea (Prokaryotes > Bacteria > Armatimonadota > Chthonomonas)
Genes are placed on KEGG's reference pathway by orthology. The organism may not use every step.
Class: Cellular Processes > Cell growth and death

Genes:
* CCALI_00185: tRNA-Met [K14230]
* CCALI_00543: tRNA-Met [K14230]
* CCALI_01864: tRNA-Met [K14230]
* CCALI_02628: chaperone protein DnaK [K04043]
* CCALI_00523: chaperonin GroL [K04077; EC 5.6.1.7]
* CCALI_02845: chaperonin GroL [K04077; EC 5.6.1.7]
